EMBL GEMs Chitinivibrio alkaliphilus ACht1: Murein Recycling
Organism: Chitinivibrio alkaliphilus ACht1
12 reactions and 12 genes.
The model file names no subsystems; reactions are grouped by the subsystem or pathway that their identifiers have in BiGG, VMH, KEGG or MetaCyc, so a group may be only a fragment of its pathway.

1. Murein D,D-endopeptidase (murein5px4p) (periplasm)
   H2O + Two disacharide linked murein units, pentapeptide crosslinked tetrapeptide (A2pm->D-ala) (middle of chain) -> Two linked disacharide pentapeptide and tetrapeptide murein units (uncrosslinked, middle of chain)  (periplasm)
   Genes: WP_022636941.1

2. Murein D,D-endopeptidase (murein4px4px4p) (periplasm)
   H2O + Three disacharide linked murein units (tetrapeptide crosslinked tetrapeptide (A2pm->D-ala) & tetrapeptide corsslinked tetrapeptide (A2pm->D-ala)) (middle of chain) -> Three disacharide linked murein units (tetrapeptide crosslinked tetrapeptide (A2pm->D-ala), one uncrosslinked tetrapaptide) (middle of chain)  (periplasm)
   Genes: WP_022636941.1

3. Murein lytic transglycosylase (murein4px4p4p) (periplasm)
   Three disacharide linked murein units (tetrapeptide crosslinked tetrapeptide (A2pm->D-ala), one uncrosslinked tetrapaptide) (middle of chain) -> N-Acetyl-D-glucosamine(anhydrous)N-Acetylmuramyl-tetrapeptide + Two disacharide linked murein units, tetrapeptide corsslinked tetrapeptide (A2pm->D-ala) (middle of chain)  (periplasm)
   Genes: WP_022635737.1 or WP_022636292.1 or WP_081697970.1 or WP_081698067.1

4. N-Acetyl-D-glucosamine(anhydrous)N-Acetylmuramyl-tetrapeptide amidase (periplasm)
   N-Acetyl-D-glucosamine(anhydrous)N-Acetylmuramyl-tetrapeptide + H2O -> L-alanine-D-glutamate-meso-2,6-diaminoheptanedioate-D-alanine + N-Acetyl-D-glucosamine(anhydrous)N-Acetylmuramic acid  (periplasm)
   Genes: WP_022636105.1

5. Tetrapeptide L,D-carboxypeptidase (periplasm)
   L-alanine-D-glutamate-meso-2,6-diaminoheptanedioate-D-alanine + H2O -> L-alanine-D-glutamate-meso-2,6-diaminoheptanedioate + D-Alanine  (periplasm)

6. Murein D,D-endopeptidase (murein4px4p) (periplasm)
   H2O + Two disacharide linked murein units, tetrapeptide corsslinked tetrapeptide (A2pm->D-ala) (middle of chain) -> Two linked disacharide tetrapeptide murein units (uncrosslinked, middle of chain)  (periplasm)
   Genes: WP_022636941.1

7. Murein lytic transglycosylase (murein4p4p) (periplasm)
   Two linked disacharide tetrapeptide murein units (uncrosslinked, middle of chain) -> 2 N-Acetyl-D-glucosamine(anhydrous)N-Acetylmuramyl-tetrapeptide  (periplasm)
   Genes: WP_022635737.1 or WP_022636292.1 or WP_081697970.1 or WP_081698067.1

8. Murein L,D-endopeptidase (murein3px3p) (periplasm)
   H2O + Two disacharide linked murein units, tripeptide crosslinked tripeptide (A2pm->A2pm) (middle of chain) -> Two linked disacharide tripeptide murein units (uncrosslinked, middle of chain)  (periplasm)
   Genes: WP_022635705.1 or WP_022635706.1 or WP_022636224.1 or WP_022637428.1 or WP_052569270.1 or WP_081698064.1

9. Murein lytic transglycosylase (murein3p3p) (periplasm)
   Two linked disacharide tripeptide murein units (uncrosslinked, middle of chain) -> 2 N-Acetyl-D-glucosamine(anhydrous)N-Acetylmuramyl-tripeptide  (periplasm)
   Genes: WP_022635737.1 or WP_022636292.1 or WP_081697970.1 or WP_081698067.1

10. N-Acetyl-D-glucosamine(anhydrous)N-Acetylmuramyl-tripeptide amidase (periplasm)
   N-Acetyl-D-glucosamine(anhydrous)N-Acetylmuramyl-tripeptide + H2O -> L-alanine-D-glutamate-meso-2,6-diaminoheptanedioate + N-Acetyl-D-glucosamine(anhydrous)N-Acetylmuramic acid  (periplasm)
   Genes: WP_022636105.1

11. Murein L,D-endopeptidase (murein5px3p) (periplasm)
   H2O + Two disacharide linked murein units, pentapeptide corsslinked tripeptide (A2pm->A2pm) (middle of chain) -> Two linked disacharide pentapeptide and tripeptide murein units (uncrosslinked, middle of chain)  (periplasm)
   Genes: WP_022635705.1 or WP_022635706.1 or WP_022636224.1 or WP_022637428.1 or WP_052569270.1 or WP_081698064.1

12. Murein lytic transglycosylase (murein4p3p) (periplasm)
   Two linked disacharide tetrapeptide and tripeptide murein units (uncrosslinked, middle of chain) -> N-Acetyl-D-glucosamine(anhydrous)N-Acetylmuramyl-tripeptide + N-Acetyl-D-glucosamine(anhydrous)N-Acetylmuramyl-tetrapeptide  (periplasm)
   Genes: WP_022635737.1 or WP_022636292.1 or WP_081697970.1 or WP_081698067.1